# Coenzyme metabolism > iron-sulfur cluster assembly machinery > mitochondrial ISC system > transfer phase > chaperone (HSCA)

Organism: Anthoceros agrestis
Source: MapMan bin assignment (PLAZA 5.0)

Genes assigned to this bin (1):
- AagrBONN_evm.TU.Sc2ySwM_117.64

Identifier: 7.11.2.2.5
Parent bin: Coenzyme metabolism > iron-sulfur cluster assembly machinery > mitochondrial ISC system > transfer phase
